Organism: Hordeum vulgare
Source: MapMan bin assignment (PLAZA 5.0)

Genes assigned to this bin (1):
- Horvu_MOREX_2H01G444300

MapMan bin: Phytohormone action > signalling peptides > NCRP (non-cysteine-rich-peptide) category > IDL-peptide activity > IDA/IDL-precursor polypeptide
Identifier: 11.10.1.5.1
Parent bin: Phytohormone action > signalling peptides > NCRP (non-cysteine-rich-peptide) category > IDL-peptide activity
